Organism: Nonlabens ponticola. Proteins placed by automatic annotation (unreviewed entries).

Sub-pathway: 5-aminolevulinate from L-glutamyl-tRNA(Glu)
Step 1 of 2: glutamyl-tRNA reductase (EC 1.2.1.70). Genes: hemA (EJ995_01995, A0A3S9MV55)
  (S)-4-amino-5-oxopentanoate + tRNA(Glu) + NADP(+) = L-glutamyl-tRNA(Glu) + NADPH + H(+) [RHEA:12344]
Step 2 of 2: glutamate-1-semialdehyde 2,1-aminomutase (EC 5.4.3.8). Genes: hemL (EJ995_06110, A0A3S9MXG1)
  (S)-4-amino-5-oxopentanoate = 5-aminolevulinate [RHEA:14265]

Sub-pathway: coproporphyrinogen-III from 5-aminolevulinate
Step 1 of 4: porphobilinogen synthase (EC 4.2.1.24). Genes: hemB (EJ995_02080, A0A3S9MV74)
  2 5-aminolevulinate = porphobilinogen + 2 H2O + H(+) [RHEA:24064]
Step 4 of 4: uroporphyrinogen decarboxylase (EC 4.1.1.37). Genes: hemE (EJ995_03545, A0A3S9MW37)
  uroporphyrinogen III + 4 H(+) = coproporphyrinogen III + 4 CO2 [RHEA:19865]

Pathway: protoporphyrin-IX biosynthesis (porphyrin-containing compound metabolism) in Nonlabens ponticola.
